Protein modification > acetylation > N-terminal acetylase (NAA70)
Lupinus albus, MapMan bin assignment (PLAZA 5.0)

Identifier: 18.2.6
Parent bin: Protein modification > acetylation

Genes assigned to this bin (3):
- Lalb_Chr06g0162351
- Lalb_Chr03g0035921
- Lalb_Chr02g0142201
